Target: Sass6
Organism: Rattus norvegicus (translated from human by orthology)
Evidence: text mining, prediction, high-throughput screens or automatic expansion of pathway diagrams; not curated as such by hand
Identifier: A0A8I6GMD5

Text-mined or predicted regulation:
1. Transcription factors without a cited paper, each regulates transcription of Sass6: A6HTZ6, Yy1 [ENCODE-proximal]; E2f4, Runx1 [PAZAR, DoRothEA confidence D]